# One carbon pool by folate - Erysipelothrix piscisicarius
KEGG pathway eri00670
Organism: Erysipelothrix piscisicarius (Prokaryotes > Bacteria > other Bacillota > Erysipelothrix)
Projected from a reference pathway through KEGG orthologs, so not all of it need apply to this organism.
Class: Metabolism > Metabolism of cofactors and vitamins

[C1-unit interconversion, prokaryotes (module M00140, complete in this genome)]
Step 1: Tetrahydrofolate <=> 5,10-Methylenetetrahydrofolate. 5,10-Methylenetetrahydrofolate + Glycine + H2O <=> Tetrahydrofolate + L-Serine (R00945, EC 2.1.2.1). Catalysed by glycine hydroxymethyltransferase: EEI45_02145.
Step 2: 5,10-Methylenetetrahydrofolate <=> 5,10-Methenyltetrahydrofolate. 5,10-Methylenetetrahydrofolate + NADP+ <=> 5,10-Methenyltetrahydrofolate + NADPH (R01220, EC 1.5.1.5). Catalysed by methylenetetrahydrofolate dehydrogenase (NADP+) / methenyltetrahydrofolate cyclohydrolase: EEI45_01950.
Step 3: 5,10-Methenyltetrahydrofolate <=> 10-Formyltetrahydrofolate. 5,10-Methenyltetrahydrofolate + H2O <=> 10-Formyltetrahydrofolate + H+ (R01655, EC 3.5.4.9). Catalysed by methylenetetrahydrofolate dehydrogenase (NADP+) / methenyltetrahydrofolate cyclohydrolase: EEI45_01950.
Step 4: 10-Formyltetrahydrofolate <=> Tetrahydrofolate. Tetrahydrofolate + Formate + ATP <=> ADP + Orthophosphate + 10-Formyltetrahydrofolate (R00943, EC 6.3.4.3). Catalysed by formate--tetrahydrofolate ligase: EEI45_03720.

[Further reactions]
L-Methionine => S-Adenosyl-L-methionine. Orthophosphate + Diphosphate + S-Adenosyl-L-methionine <=> ATP + L-Methionine + H2O (R00177, EC 2.5.1.6). Catalysed by S-adenosylmethionine synthetase: metK (EEI45_07040).
5,10-Methylenetetrahydrofolate <=> Dihydrofolate. dUMP + 5,10-Methylenetetrahydrofolate <=> Dihydrofolate + dTMP (R02101, EC 2.1.1.45). Catalysed by thymidylate synthase: thyA (EEI45_05185).
Dihydrofolate <=> Tetrahydrofolate. Tetrahydrofolate + NAD+ <=> Dihydrofolate + NADH + H+ (R00936, EC 1.5.1.3). Catalysed by dihydrofolate reductase: EEI45_05190.
Dihydrofolate <=> Tetrahydrofolate. Tetrahydrofolate + NADP+ <=> Dihydrofolate + NADPH + H+ (R00939, EC 1.5.1.3). Catalysed by dihydrofolate reductase: EEI45_05190.
Folinic acid => 5,10-Methenyltetrahydrofolate. ATP + Folinic acid + H+ <=> ADP + Orthophosphate + 5,10-Methenyltetrahydrofolate (R02301, EC 6.3.3.2). Catalysed by 5-formyltetrahydrofolate cyclo-ligase: EEI45_07300.
Folate => Tetrahydrofolate. Tetrahydrofolate + 2 NAD+ <=> Folate + 2 NADH + 2 H+ (R00937, EC 1.5.1.3). Catalysed by dihydrofolate reductase: EEI45_05190.
Folate => Tetrahydrofolate. Tetrahydrofolate + 2 NADP+ <=> Folate + 2 NADPH + 2 H+ (R00940, EC 1.5.1.3). Catalysed by dihydrofolate reductase: EEI45_05190.
Folate <=> Dihydrofolate. Dihydrofolate + NAD+ <=> Folate + NADH + H+ (R02235, EC 1.5.1.3). Catalysed by dihydrofolate reductase: EEI45_05190.
Folate <=> Dihydrofolate. Dihydrofolate + NADP+ <=> Folate + NADPH + H+ (R02236, EC 1.5.1.3). Catalysed by dihydrofolate reductase: EEI45_05190.

[Other genes on the map]
lpdA (EEI45_07720): dihydrolipoyl dehydrogenase [K00382; EC 1.8.1.4]

[Modules complete in this genome]
C1-unit interconversion, prokaryotes (M00140)
